Ligand: Pglyrp1
Organism: Rattus norvegicus
Protein name: Peptidoglycan recognition protein 1

Receptors in cell-cell communication lists:
1. Ccr5 (C-C chemokine receptor type 5): listed by ConnectomeDB2025; inferred from the human pair; PMID 30713770
2. Cxcr3 (C-X-C chemokine receptor type 3): listed by ConnectomeDB2025; inferred from the human pair; PMID 30713770
3. Tnfrsf1a (Tumor necrosis factor receptor superfamily member 1A): listed by ConnectomeDB2025; inferred from the human pair; PMID 34163464
4. Trem1: listed by ConnectomeDB2025; inferred from the human pair; PMID 25595774